Receptor: Pag.A10G001070.2.v3.1
Organism: Populus alba x Populus glandulosa

Ligands in cell-cell communication lists:
Pag.A08G001490.1.v3.1: listed by PlantPhoneDB; from orthologs
Pag.B08G001396.1.v3.1: listed by PlantPhoneDB; from orthologs
Pag.B12G000616.1.v3.1: listed by PlantPhoneDB; from orthologs